A KEGG organism pathway
Organism: Pseudolabrys taiwanensis (Prokaryotes > Bacteria > Alphaproteobacteria > Pseudolabrys)
Genes are placed on KEGG's reference pathway by orthology. The organism may not use every step.

[Reaction sequence 1 (genes listed for only part of it)]
Step 1: D-Erythrose 4-phosphate <=> 4-Phospho-D-erythronate. Reaction R01825. No gene is listed for this step.
Step 2: 4-Phospho-D-erythronate <=> 2-Oxo-3-hydroxy-4-phosphobutanoate. Reaction R04210. No gene is listed for this step.
Step 3: 2-Oxo-3-hydroxy-4-phosphobutanoate <=> O-Phospho-4-hydroxy-L-threonine. O-Phospho-4-hydroxy-L-threonine + 2-Oxoglutarate <=> 2-Oxo-3-hydroxy-4-phosphobutanoate + L-Glutamate (R05085, EC 2.6.1.52). Catalysed by phosphoserine aminotransferase: DW352_12835.
Step 4: O-Phospho-4-hydroxy-L-threonine => 2-Amino-3-oxo-4-phosphonooxybutyrate. O-Phospho-4-hydroxy-L-threonine + NAD+ <=> 2-Amino-3-oxo-4-phosphonooxybutyrate + NADH + H+ (R05681, EC 1.1.1.262). Catalysed by 4-hydroxythreonine-4-phosphate dehydrogenase: DW352_08290.
Step 5: 2-Amino-3-oxo-4-phosphonooxybutyrate => 3-Amino-2-oxopropyl phosphate. 2-Amino-3-oxo-4-phosphonooxybutyrate <=> 3-Amino-2-oxopropyl phosphate + CO2 (R07406, EC 1.1.1.262). Catalysed by 4-hydroxythreonine-4-phosphate dehydrogenase: DW352_08290.
Step 6: 3-Amino-2-oxopropyl phosphate => Pyridoxine phosphate. 3-Amino-2-oxopropyl phosphate + 1-Deoxy-D-xylulose 5-phosphate <=> Pyridoxine phosphate + Orthophosphate + 2 H2O (R05838, EC 2.6.99.2). Catalysed by pyridoxine 5-phosphate synthase: DW352_06910.
Step 7: Pyridoxine phosphate => Pyridoxal phosphate. Pyridoxine phosphate + Oxygen <=> Hydrogen peroxide + Pyridoxal phosphate (R00278, EC 1.4.3.5). Catalysed by pyridoxamine 5'-phosphate oxidase: pdxH (DW352_10955).

[Further reactions]
O-Phospho-4-hydroxy-L-threonine => 4-Hydroxy-L-threonine. O-Phospho-4-hydroxy-L-threonine + H2O <=> 4-Hydroxy-L-threonine + Orthophosphate (R05086, EC 4.2.3.1). Catalysed by threonine synthase: DW352_14550.
Pyridoxine <=> Pyridoxal. Pyridoxine + NADP+ <=> Pyridoxal + NADPH + H+ (R01708, EC 1.1.1.65). Catalysed by pyridoxine 4-dehydrogenase: DW352_01365.
Pyridoxal => Pyridoxal phosphate. ATP + Pyridoxal <=> ADP + Pyridoxal phosphate (R00174, EC 2.7.1.35). Catalysed by pyridoxine kinase: DW352_25745.
4-Pyridoxate => 2-Methyl-3-hydroxy-5-formylpyridine-4-carboxylate. 4-Pyridoxate + Acceptor <=> 2-Methyl-3-hydroxy-5-formylpyridine-4-carboxylate + Reduced acceptor (R02993, EC 1.1.99.42). Catalysed by 4-pyridoxate dehydrogenase: DW352_10530.
Pyridoxine <=> Pyridoxal. Pyridoxine + Oxygen <=> Pyridoxal + Hydrogen peroxide (R01711, EC 1.4.3.5). Catalysed by pyridoxamine 5'-phosphate oxidase: pdxH.
Pyridoxine => Pyridoxine phosphate. ATP + Pyridoxine <=> ADP + Pyridoxine phosphate (R01909, EC 2.7.1.35). Catalysed by pyridoxine kinase: DW352_25745.
Pyridoxamine phosphate => Pyridoxal phosphate. Pyridoxamine phosphate + H2O + Oxygen <=> Pyridoxal phosphate + Ammonia + Hydrogen peroxide (R00277, EC 1.4.3.5). Catalysed by pyridoxamine 5'-phosphate oxidase: pdxH.
Pyridoxamine <=> Pyridoxal. Pyridoxamine + H2O + Oxygen <=> Pyridoxal + Ammonia + Hydrogen peroxide (R01710, EC 1.4.3.5). Catalysed by pyridoxamine 5'-phosphate oxidase: pdxH.
Pyridoxamine => Pyridoxamine phosphate. ATP + Pyridoxamine <=> ADP + Pyridoxamine phosphate (R02493, EC 2.7.1.35). Catalysed by pyridoxine kinase: DW352_25745.

Name of this pathway: Vitamin B6 metabolism - Pseudolabrys taiwanensis
KEGG pathway ptaw00750
Class: Metabolism > Metabolism of cofactors and vitamins
